Orgyia leucostigma NPV
======================

Carbohydrate-active enzymes of this genome, by CAZy family (locus or protein name [GenBank protein]).
Taxonomy ID: 490711
Lineage: Viruses; dsDNA viruses, no RNA stage; Baculoviridae; Alphabaculovirus; unclassified Nucleopolyhedrovirus
Glycoside Hydrolases (GH) in 1 proteins; GlycosylTransferases (GT) in 1 proteins; Carbohydrate-Binding Modules (CBM) in 4 proteins

GH18
  chitinase [ABY65750.1]
GT1
  EgT [ABY65856.1]
CBM14
  ChtB1 [ABY65735.1]
  ORF26 [ABY65752.1]
  vp91 capsid protein [ABY65801.1]
CBM33
  gp37 [ABY65755.1]